Organism: Magnolia biondii
Source: MapMan bin assignment (PLAZA 5.0)

Genes assigned to this bin (1):
- MBI16_g31789_MAGBIO

MapMan bin: RNA biosynthesis > RNA polymerase II-dependent transcription > transcription co-activation > MEDIATOR complex > middle module > component MED21
Identifier: 15.3.4.4.2.5
Parent bin: RNA biosynthesis > RNA polymerase II-dependent transcription > transcription co-activation > MEDIATOR complex > middle module
